Pbr025166.1 targets
Pyrus bretschneideri, PlantRegMap

Method: promoter motif matches that lie in conserved elements or pass the FunTFBS conservation filter

Targets with a functional binding site (FunTFBS) (16):
Pbr002629.1, Pbr039217.1, Pbr024016.1, Pbr042486.1, Pbr007130.1, Pbr014960.1, Pbr016224.1, Pbr008797.1, Pbr003933.1, Pbr026690.1, Pbr039769.1, Pbr018373.1, Pbr042866.1, Pbr009892.1, Pbr021275.1, Pbr007035.1

Targets with a motif in a conserved element (86):
Pbr026903.1, Pbr015225.1, Pbr023937.1, Pbr009422.1, Pbr031778.1, Pbr026580.1, Pbr011068.1, Pbr001559.1, Pbr028626.1, Pbr012230.1, Pbr027110.1, Pbr040861.1, Pbr020508.1, Pbr001276.1, Pbr008319.1, Pbr041091.1, Pbr038037.1, Pbr030410.1, Pbr018425.1, Pbr037018.1, Pbr030479.1, Pbr017802.1, Pbr009069.1, Pbr011605.1, Pbr031203.1,
Pbr020294.1, Pbr009745.1, Pbr028976.1, Pbr022732.1, Pbr041033.1, Pbr006486.1, Pbr002611.1, Pbr023316.1, Pbr035816.1, Pbr005160.1, Pbr001434.1, Pbr013861.1, Pbr040706.1, Pbr020965.1, Pbr017807.1, Pbr008278.1, Pbr039395.1, Pbr021992.1, Pbr027171.1, Pbr019675.1, Pbr006449.1, Pbr042483.1, Pbr031410.1, Pbr022202.1, Pbr003754.1,
Pbr026455.1, Pbr011490.1, Pbr017702.1, Pbr042888.1, Pbr000282.1, Pbr025129.1, Pbr013554.1, Pbr025672.1, Pbr034317.1, Pbr032244.1, Pbr011766.1, Pbr020182.1, Pbr032834.1, Pbr034762.1, Pbr016620.1, Pbr030755.1, Pbr041628.1, Pbr034912.1, Pbr015918.1, Pbr039792.1, Pbr005171.1, Pbr000037.1, Pbr005900.1, Pbr010298.1, Pbr019663.1,
Pbr010956.1, Pbr004891.1, Pbr011055.1, Pbr010857.1, Pbr036583.1, Pbr029539.1, Pbr003426.1, Pbr001900.1, Pbr037139.1, Pbr010864.1, Pbr041294.1
